Organism: Ligilactobacillus araffinosus DSM 20653. Proteins placed by automatic annotation (unreviewed entries).

Sub-pathway: phosphatidylglycerol from CDP-diacylglycerol
Step 1 of 2: CDP-diacylglycerol--glycerol-3-phosphate 1-phosphatidyltransferase (EC 2.7.8.5). Genes: FC64_GL000883 (A0A0R1Z9S0)
  a CDP-1,2-diacyl-sn-glycerol + sn-glycerol 3-phosphate = a 1,2-diacyl-sn-glycero-3-phospho-(1'-sn-glycero-3'-phosphate) + CMP + H(+) [RHEA:12593]

Pathway: phosphatidylglycerol biosynthesis (phospholipid metabolism) in Ligilactobacillus araffinosus DSM 20653.
